A KEGG organism pathway
Organism: Sphingomonas paeninsulae (Prokaryotes > Bacteria > Alphaproteobacteria > Sphingomonas)
Projected from a reference pathway through KEGG orthologs, so not all of it need apply to this organism.

Reaction sequence 1
1) L-Aspartate => Iminoaspartate. L-Aspartate + Oxygen <=> Iminoaspartate + Hydrogen peroxide (R00481, EC 1.4.3.16). Catalysed by L-aspartate oxidase: D3Y57_11835.
2) Iminoaspartate => Quinolinate. Quinolinate + 2 H2O + Orthophosphate <=> Iminoaspartate + Glycerone phosphate (R04292, EC 2.5.1.72). Catalysed by quinolinate synthase: nadA (D3Y57_17085).
3) Quinolinate => Nicotinate D-ribonucleotide. Nicotinate D-ribonucleotide + Diphosphate + CO2 <=> Quinolinate + 5-Phospho-alpha-D-ribose 1-diphosphate (R03348, EC 2.4.2.19). Catalysed by nicotinate-nucleotide pyrophosphorylase (carboxylating): nadC (D3Y57_17100).
4) Nicotinate D-ribonucleotide <=> Deamino-NAD+. ATP + Nicotinate D-ribonucleotide <=> Diphosphate + Deamino-NAD+ (R03005, EC 2.7.7.18). Catalysed by nicotinate-nucleotide adenylyltransferase: D3Y57_11765.
5) Deamino-NAD+ => NAD+. ATP + Deamino-NAD+ + Ammonia <=> AMP + Diphosphate + NAD+ (R00189, EC 6.3.1.5). Catalysed by NAD+ synthase: D3Y57_12140.

Further reactions
Maleamate => Maleic acid. Maleic acid + Ammonia <=> Maleamate + H2O (R03540, EC 3.5.1.107). Catalysed by maleamate amidohydrolase: D3Y57_07685.
Maleic acid <=> Fumarate (R01087, EC 5.2.1.1). Catalysed by maleate isomerase: D3Y57_07780.
Succinate semialdehyde => Succinate. Succinate semialdehyde + NAD+ + H2O <=> Succinate + NADH + H+ (R00713, EC 1.2.1.16). Catalysed by succinate-semialdehyde dehydrogenase / glutarate-semialdehyde dehydrogenase: D3Y57_00175, D3Y57_14875.
Succinate semialdehyde => Succinate. Succinate semialdehyde + NADP+ + H2O <=> Succinate + NADPH + H+ (R00714, EC 1.2.1.16, 1.2.1.79). Catalysed by succinate-semialdehyde dehydrogenase / glutarate-semialdehyde dehydrogenase: D3Y57_00175, D3Y57_14875.
Deamino-NAD+ => Nicotinate D-ribonucleotide. Deamino-NAD+ + H2O <=> AMP + Nicotinate D-ribonucleotide (R03004, EC 3.6.1.22, 3.6.1.9). Catalysed by NAD+ diphosphatase: D3Y57_13165; nucleoside triphosphate diphosphatase: D3Y57_06320.
NAD+ => Nicotinamide D-ribonucleotide. NAD+ + H2O <=> AMP + Nicotinamide D-ribonucleotide (R00103, EC 3.6.1.22, 3.6.1.9). Catalysed by NAD+ diphosphatase: D3Y57_13165; nucleoside triphosphate diphosphatase: D3Y57_06320.
Nicotinamide D-ribonucleotide <=> NAD+. ATP + Nicotinamide D-ribonucleotide <=> Diphosphate + NAD+ (R00137, EC 2.7.7.18). Catalysed by nicotinate-nucleotide adenylyltransferase: D3Y57_11765.
NAD+ <=> NADP+. NADPH + NAD+ + H+ <=> NADP+ + NADH + H+ (R13176, EC 7.1.1.1). Catalysed by proton-translocating NAD(P)+ transhydrogenase subunit alpha: D3Y57_00180, D3Y57_00185, D3Y57_07145, D3Y57_07150; proton-translocating NAD(P)+ transhydrogenase subunit beta: D3Y57_00190, D3Y57_07140.
Nicotinamide D-ribonucleotide => Nicotinate D-ribonucleotide. Nicotinamide D-ribonucleotide + H2O <=> Nicotinate D-ribonucleotide + Ammonia (R02322, EC 3.5.1.42). Catalysed by nicotinamide-nucleotide amidase: D3Y57_06370.

Name of this pathway: Nicotinate and nicotinamide metabolism - Sphingomonas paeninsulae
KEGG pathway spha00760
Class: Metabolism > Metabolism of cofactors and vitamins

Modules complete in this genome
NAD biosynthesis, aspartate => quinolinate => NAD (M00115)
